A KEGG organism pathway
Organism: Sulfurimonas autotrophica (Prokaryotes > Bacteria > Campylobacterota > Sulfurimonas)
Projected from a reference pathway through KEGG orthologs, so not all of it need apply to this organism.

Reactions:
di-trans,poly-cis-Undecaprenyl diphosphate => di-trans,poly-cis-Undecaprenyl phosphate. di-trans,poly-cis-Undecaprenyl diphosphate + H2O <=> di-trans,poly-cis-Undecaprenyl phosphate + Orthophosphate (R05627, EC 3.6.1.27). Catalysed by undecaprenyl-diphosphatase: Saut_1973.

The pathway described above: Teichoic acid biosynthesis - Sulfurimonas autotrophica
KEGG pathway sua00552
Class: Metabolism > Glycan biosynthesis and metabolism
